Glucosinolate biosynthesis in Wansuia hejianensis
Subsystem of 2763667.3 (emmamglass/ProbioticsAndWomensHealth), a genome-scale metabolic model of Wansuia hejianensis. It holds 6 reactions and 1 gene.
The model file names no subsystems; reactions are grouped by the subsystem or pathway that their identifiers have in BiGG, VMH, KEGG or MetaCyc, so a group may be only a fragment of its pathway.
The model names genes by KEGG entries, such as bpro:PMF13cell1_03608. These are probably homologs, not this organism's own genes.

- 2-(2'-Methylthio)ethylmalate ⇌ 3-(2'-Methylthio)ethylmalate in the cytosol. 2-(2'-methylthio)ethylmalate hydroxymutase (EC 5.4.4.-), encoded by bpro:PMF13cell1_03608.
- 2-(7'-Methylthio)heptylmalate ⇌ 3-(7'-Methylthio)heptylmalate in the cytosol. 2-(3'-methylthio)heptylmalate hydroxymutase (EC 5.4.4.-), encoded by bpro:PMF13cell1_03608.
- 2-(4'-Methylthio)butylmalate ⇌ 3-(4'-Methylthio)butylmalate in the cytosol. 2-(3'-methylthio)butylmalate hydroxymutase (EC 5.4.4.-), encoded by bpro:PMF13cell1_03608.
- 2-(5'-Methylthio)pentylmalate ⇌ 3-(5'-Methylthio)pentylmalate in the cytosol. 2-(3'-methylthio)pentylmalate hydroxymutase (EC 5.4.4.-), encoded by bpro:PMF13cell1_03608.
- 2-(6'-Methylthio)hexylmalate ⇌ 3-(6'-Methylthio)hexylmalate in the cytosol. 2-(3'-methylthio)hexylmalate hydroxymutase (EC 5.4.4.-), encoded by bpro:PMF13cell1_03608.
- 2-(3'-Methylthio)propylmalate ⇌ 3-(3'-Methylthio)propylmalate in the cytosol. 2-(3'-methylthio)propylmalate hydroxymutase (EC 5.4.4.-), encoded by bpro:PMF13cell1_03608.